# ABC transporters - Streptomyces cadmiisoli
KEGG pathway scad02010
Organism: Streptomyces cadmiisoli (Prokaryotes > Bacteria > Actinomycetota > Streptomyces)
Genes are placed on KEGG's reference pathway by orthology. The organism may not use every step.
Class: Environmental Information Processing > Membrane transport

The ATP-binding cassette (ABC) transporters form one of the largest known protein families, and are widespread in bacteria, archaea, and eukaryotes. They couple ATP hydrolysis to active transport of a wide variety of substrates such as ions, sugars, lipids, sterols, peptides, proteins, and drugs. The structure of a prokaryotic ABC transporter usually consists of three components; typically two integral membrane proteins each having six transmembrane segments, two peripheral proteins that bind and hydrolyze ATP, and a periplasmic (or lipoprotein) substrate-binding protein. Many of the genes for the three components form operons as in fact observed in many bacterial and archaeal genomes. On the other hand, in a typical eukaryotic ABC transporter, the membrane spanning protein and the ATP-binding protein are fused, forming a multi-domain protein with the membrane-spanning domain (MSD) and the nucleotide-binding domain (NBD).

Interactions and regulation (reference wiring, genes placed by orthology):
  Key: -> activation, -| inhibition, => induced expression, =| repressed expression, --- binding, -+- dissociation, ..> indirect effect, -/- lost interaction, ... state change.
  Orthophosphate is linked to the complex of DN051_21085 [pstB] + pstA + pstC + pstS/DN051_18810 [pstS] (relation type not given)
  Teichoic acid is linked to the complex of DN051_08535 [tagH]/DN051_23675 [tagH] + DN051_08540 [tagG]/DN051_23680 [tagG] (relation type not given)
  Alkanesulfonate is linked to the complex of DN051_05195 [ssuB] group (DN051_05195 [ssuB], DN051_10430 [ssuB], DN051_10960 [ssuB], DN051_33225 [ssuB]) + DN051_05200 [ssuC] group (DN051_05200 [ssuC], DN051_10435 [ssuC], DN051_10965 [ssuC], DN051_33230 [ssuC]) + DN051_05205 [ssuA] group (DN051_05205 [ssuA], DN051_10425 [ssuA], DN051_10955 [ssuA], DN051_33220 [ssuA]) (relation type not given)
  Oleandomycin is linked to the complex of DN051_27110 [oleC4] + DN051_27105 [oleC5] (relation type not given)
  Spermidine/Putrescine is linked to the complex of DN051_12030 [potA]/DN051_43895 [potA] + DN051_12025 [potB]/DN051_43885 [potB] + DN051_12020 [potC]/DN051_43890 [potC] + DN051_12035 [potD]/DN051_43880 [potD] (relation type not given)
  Thiamine is linked to the complex of DN051_12120 [thiQ] + DN051_12125 [thiP] + DN051_12130 [thiB] (relation type not given)
  Molybdate is linked to the complex of DN051_31900 [modC] + modB + modA (relation type not given)
  L-Glutamate is linked to the complex of DN051_11640 [gluA] + DN051_11655 [gluD] + DN051_11650 [gluC] + DN051_11645 [gluB] (relation type not given)
  Maltose/Maltodextrin is linked to DN051_21525 [msmX] (relation type not given)
  Betaine/Choline/L-Proline is linked to the complex of DN051_16245 [proV]/DN051_30545 [proV] + DN051_30550 [proW]/DN051_16240 [proW] + DN051_16235 [proX]/DN051_30550 [proW] (relation type not given)
  Betaine/Choline/L-Proline is linked to the complex of DN051_06290 [opuA]/DN051_10625 [opuA]/DN051_24020 [opuA] + DN051_06300 [opuBD] group (DN051_06300 [opuBD], DN051_06305 [opuBD], DN051_10615 [opuBD], DN051_10620 [opuBD], DN051_24015 [opuBD], DN051_24025 [opuBD]) + DN051_06295 [opuC]/DN051_10590 [opuC]/DN051_24010 [opuC] (relation type not given)
  Galactose oligosaccharide/Cyclomaltodextrin/Maltodextrin is linked to the complex of DN051_21525 [msmX] + DN051_27200 [ganQ] + DN051_27195 [ganP] + DN051_27190 [cycB] (relation type not given)
  L-Valine/L-Leucine/L-Isoleucine is linked to the complex of DN051_01825 [livF] group (DN051_01825 [livF], DN051_05685 [livF], DN051_28420 [livF], DN051_29825 [livF]) + DN051_01820 [livG]/DN051_05680 [livG]/DN051_28425 [livG] + DN051_01820 [livG]/DN051_05670 [livM]/DN051_28430 [livM] + DN051_01815 [livH]/DN051_05675 [livH]/DN051_28435 [livH] + DN051_01810 [livK] group (DN051_01810 [livK], DN051_01840 [livK], DN051_22080 [livK], DN051_28440 [livK]) (relation type not given)
  Melibiose/Raffinose/Isomaltotriose is linked to the complex of DN051_21525 [msmX] + DN051_38550 [msmG] + DN051_38555 [msmF] + DN051_38560 [msmE] (relation type not given)
  Mannitol/D-Sorbitol is linked to the complex of DN051_21525 [msmX] + DN051_29050 [smoG] + DN051_29055 [smoF] + DN051_29060 [smoE] (relation type not given)
  D-Methionine is linked to the complex of DN051_30875 [metN] + DN051_30880 [metI] + DN051_30885 [metQ]/DN051_30890 [metQ] (relation type not given)
  Urea is linked to the complex of urtE + urtD + urtC + urtB + urtA/DN051_34460 [urtA] (relation type not given)
  Sucrose/Maltose/alpha,alpha-Trehalose is linked to the complex of DN051_23720 [aglE]/DN051_28840 [aglE] + DN051_21525 [msmX] + DN051_23710 [aglG]/DN051_28850 [aglG] + DN051_23715 [aglF]/DN051_28845 [aglF] (relation type not given)
  Oligopeptide is linked to the complex of DN051_14780 [oppF] + DN051_14785 [oppD] + DN051_14790 [oppC] + DN051_14795 [oppB] + DN051_14800 [oppA] (relation type not given)
  alpha,alpha-Trehalose/Maltose is linked to the complex of DN051_37595 [thuG] + DN051_37590 [thuF] + DN051_19270 [thuE]/DN051_28830 [thuE]/DN051_37585 [thuE] (relation type not given)
  N-Acetyl-D-glucosamine is linked to the complex of DN051_10870 [ngcG] + DN051_10875 [ngcF] + ngcE (relation type not given)
  Cellobiose is linked to the complex of DN051_21525 [msmX] + DN051_08920 [cebG]/DN051_24555 [cebG]/DN051_36625 [cebG] + DN051_08915 [cebF]/DN051_24560 [cebF]/DN051_36630 [cebF] + DN051_08910 [cebE]/DN051_24565 [cebE]/DN051_36635 [cebE] (relation type not given)
  Chitobiose is linked to the complex of DN051_07015 [chiG] + DN051_07020 [chiF] + DN051_07025 [chiE] (relation type not given)
  alpha-1,5-L-Arabinobiose/alpha-1,5-L-Arabinotriose/alpha-1,5-L-Arabinotetraose is linked to DN051_21525 [msmX] (relation type not given)
  Chitobiose is linked to the complex of DN051_14205 [dasC]/DN051_23935 [dasC]/DN051_37740 [dasC] + DN051_14210 [dasB]/DN051_23930 [dasB]/DN051_37745 [dasB] + DN051_06790 [dasA] group (DN051_06790 [dasA], DN051_14215 [dasA], DN051_23925 [dasA], DN051_37750 [dasA]) + DN051_21525 [msmX] (relation type not given)
  Xylobiose is linked to the complex of DN051_16640 [bxlG] + DN051_16635 [bxlF] + DN051_16630 [bxlE] (relation type not given)
  Coelichelin/Fe-enterobactin is linked to the complex of DN051_24655 [desE]/DN051_06395 [fagD]/DN051_36675 [fagD] + DN051_06380 [fepD]/DN051_29650 [fepD]/DN051_36690 [fepD] + DN051_06370 [fepC]/DN051_29660 [fepC]/DN051_36680 [fepC] + DN051_06375 [fepG]/DN051_29655 [fepG]/DN051_36685 [fepG] (relation type not given)
  Fe(III)hydroxamate is linked to the complex of DN051_26405 [fhuD] + DN051_26400 [fhuB] + fecE (relation type not given)
  D-Glucose/D-Mannose is linked to DN051_21525 [msmX] (relation type not given)
  Adenosine/Inosine/Uridine is linked to the complex of DN051_15965 [bmpA]/DN051_15970 [bmpA] + DN051_15950 [nupC] + DN051_15960 [nupA] + DN051_15955 [nupB] (relation type not given)
  Zinc cation is linked to the complex of DN051_25970 [znuC] + DN051_25965 [znuB] + DN051_25975 [znuA] (relation type not given)
  D-Xylose is linked to the complex of DN051_05250 [xylG]/DN051_10855 [xylG] + DN051_05255 [xylH]/DN051_10850 [xylH] + DN051_05235 [xylF] group (DN051_05235 [xylF], DN051_05245 [xylF], DN051_10860 [xylF], DN051_19010 [xylF]) (relation type not given)
  AI-2/D-Ribose/D-Xylose is linked to the complex of DN051_09245 [rbsA]/DN051_24825 [rbsA] + DN051_24820 [rbsB]/DN051_09240 [rbsC] + DN051_06990 [rbsB]/DN051_09235 [rbsB]/DN051_24820 [rbsB] (relation type not given)
  D-Galactofuranose is linked to the complex of DN051_03300 [ytfQ] + DN051_03295 [ytfR] + DN051_03285 [ytfT]/DN051_03290 [ytfT] (relation type not given)
  Cobalt ion is linked to the complex of cbiQ + DN051_13870 [cbiM]/DN051_22790 [cbiM] + DN051_13885 [cbiO]/DN051_22780 [cbiO] + DN051_13875 [cbiN] (relation type not given)
  Nickel is linked to the complex of cbiQ + DN051_13870 [cbiM]/DN051_22790 [cbiM] + DN051_13885 [cbiO]/DN051_22780 [cbiO] (relation type not given)
  Biotin is linked to DN051_25280 [bioY] (relation type not given)
  D-Rhamnose is linked to the complex of DN051_06255 [rhaT] + DN051_06245 [rhaQ] + DN051_06250 [rhaP] + rhaS (relation type not given)
  Biotin is linked to the complex of DN051_26775 [ecfT] + DN051_25280 [bioY] (relation type not given)

Genes:
  DN051_05205: ABC transporter [K15553]
  DN051_10425: sulfate ABC transporter substrate-binding protein [K15553]
  DN051_10955: sulfate ABC transporter substrate-binding protein [K15553]
  DN051_33220: ABC transporter substrate-binding protein [K15553]
  DN051_05200: ABC transporter permease [K15554]
  DN051_10435: ABC transporter permease [K15554]
  DN051_10965: ABC transporter permease [K15554]
  DN051_33230: ABC transporter permease [K15554]
  DN051_05195: ABC transporter ATP-binding protein [K15555; EC 7.6.2.14]
  DN051_10430: ABC transporter ATP-binding protein [K15555; EC 7.6.2.14]
  DN051_10960: ABC transporter ATP-binding protein [K15555; EC 7.6.2.14]
  DN051_33225: sulfonate ABC transporter ATP-binding protein [K15555; EC 7.6.2.14]
  modA (DN051_31910): molybdate ABC transporter substrate-binding protein [K02020]
  modB (DN051_31905): molybdate ABC transporter permease subunit [K02018]
  DN051_31900: ABC transporter ATP-binding protein [K02017; EC 7.3.2.5]
  DN051_12130: thiamine ABC transporter substrate-binding protein [K02064]
  DN051_12125: iron ABC transporter permease [K02063]
  DN051_12120: iron ABC transporter ATP-binding protein [K02062; EC 7.6.2.15]
  DN051_12035: spermidine/putrescine ABC transporter substrate-binding protein [K11069]
  DN051_43880: spermidine/putrescine ABC transporter substrate-binding protein [K11069]
  DN051_12020: ABC transporter permease [K11070]
  DN051_43890: ABC transporter permease [K11070]
  DN051_12025: ABC transporter permease [K11071]
  DN051_43885: ABC transporter permease [K11071]
  DN051_12030: ABC transporter ATP-binding protein [K11072; EC 7.6.2.11]
  DN051_43895: polyamine ABC transporter ATP-binding protein [K11072; EC 7.6.2.11]
  DN051_16235: glycine/betaine ABC transporter substrate-binding protein [K02002]
  DN051_30550: glycine/betaine ABC transporter permease [K02001, K02002]
  DN051_16240: glycine/betaine ABC transporter permease [K02001]
  DN051_16245: ATP-binding cassette domain-containing protein [K02000; EC 7.6.2.9]
  DN051_30545: ATP-binding cassette domain-containing protein [K02000; EC 7.6.2.9]
  DN051_06295: ABC transporter substrate-binding protein [K05845]
  DN051_10590: glycine/betaine ABC transporter substrate-binding protein [K05845]
  DN051_24010: glycine/betaine ABC transporter substrate-binding protein [K05845]
  DN051_06300: ABC transporter permease [K05846]
  DN051_06305: ABC transporter permease [K05846]
  DN051_10615: ABC transporter permease [K05846]
  DN051_10620: ABC transporter permease subunit [K05846]
  DN051_24015: ABC transporter permease [K05846]
  DN051_24025: ABC transporter permease [K05846]
  DN051_06290: ABC transporter ATP-binding protein [K05847; EC 7.6.2.9]
  DN051_10625: ABC transporter ATP-binding protein [K05847; EC 7.6.2.9]
  DN051_24020: ATP-binding cassette domain-containing protein [K05847; EC 7.6.2.9]
  DN051_21525: sn-glycerol-3-phosphate ABC transporter ATP-binding protein UgpC [K10112; EC 7.5.2.-]
  DN051_27190: sugar ABC transporter substrate-binding protein [K15770]
  DN051_27195: sugar ABC transporter permease [K15771]
  DN051_27200: ABC transporter permease [K15772]
  DN051_38560: carbohydrate ABC transporter substrate-binding protein [K10117]
  DN051_38555: sugar ABC transporter permease [K10118]
  DN051_38550: carbohydrate ABC transporter permease [K10119]
  DN051_29060: sugar ABC transporter substrate-binding protein [K10227]
  DN051_29055: sugar ABC transporter permease [K10228]
  DN051_29050: carbohydrate ABC transporter permease [K10229]
  DN051_23720: carbohydrate ABC transporter substrate-binding protein [K10232]
  DN051_28840: carbohydrate ABC transporter substrate-binding protein [K10232]
  DN051_23715: sugar ABC transporter permease [K10233]
  DN051_28845: ABC transporter permease subunit [K10233]
  DN051_23710: carbohydrate ABC transporter permease [K10234]
  DN051_28850: carbohydrate ABC transporter permease [K10234]
  DN051_19270: ABC transporter substrate-binding protein [K10236]
  DN051_28830: ABC transporter substrate-binding protein [K10236]
  DN051_37585: ABC transporter substrate-binding protein [K10236]
  DN051_37590: sugar ABC transporter permease [K10237]
  DN051_37595: carbohydrate ABC transporter permease [K10238]
  ngcE (DN051_10880): carbohydrate ABC transporter, N-acetylglucosamine/diacetylchitobiose-binding protein [K10200]
  DN051_10875: sugar ABC transporter permease [K10201]
  DN051_10870: carbohydrate ABC transporter permease [K10202]
  DN051_08910: sugar ABC transporter substrate-binding protein [K10240]
  DN051_24565: carbohydrate ABC transporter substrate-binding protein [K10240]
  DN051_36635: carbohydrate ABC transporter substrate-binding protein [K10240]
  DN051_08915: sugar ABC transporter permease [K10241]
  DN051_24560: sugar ABC transporter permease [K10241]
  DN051_36630: sugar ABC transporter permease [K10241]
  DN051_08920: carbohydrate ABC transporter permease [K10242]
  DN051_24555: carbohydrate ABC transporter permease [K10242]
  DN051_36625: carbohydrate ABC transporter permease [K10242]
  DN051_06790: sugar transporter [K17329]
  DN051_14215: sugar transporter [K17329]
  DN051_23925: ABC transporter substrate-binding protein [K17329]
  DN051_37750: sugar transporter [K17329]
  DN051_14210: sugar ABC transporter permease [K17330]
  DN051_23930: sugar ABC transporter permease [K17330]
  DN051_37745: sugar ABC transporter permease [K17330]
  DN051_14205: carbohydrate ABC transporter permease [K17331]
  DN051_23935: carbohydrate ABC transporter permease [K17331]
  DN051_37740: carbohydrate ABC transporter permease [K17331]
  DN051_07025: sugar ABC transporter substrate-binding protein [K17244]
  DN051_07020: sugar ABC transporter permease [K17245]
  DN051_07015: carbohydrate ABC transporter permease [K17246]
  DN051_16630: sugar-binding protein [K17326]
  DN051_16635: sugar ABC transporter permease [K17327]
  DN051_16640: carbohydrate ABC transporter permease [K17328]
  DN051_26370: sugar ABC transporter substrate-binding protein [K10546]
  DN051_26360: sugar ABC transporter permease [K10547]
  DN051_26365: sugar ABC transporter ATP-binding protein [K10548; EC 7.5.2.-]
  DN051_15965: BMP family ABC transporter substrate-binding protein [K07335]
  DN051_15970: BMP family ABC transporter substrate-binding protein [K07335]
  DN051_15955: ABC transporter permease [K23535]
  DN051_15950: ABC transporter permease [K23536]
  DN051_15960: heme ABC transporter ATP-binding protein [K23537]
  DN051_06990: sugar ABC transporter substrate-binding protein [K10439]
  DN051_09235: sugar ABC transporter substrate-binding protein [K10439]
  DN051_24820: transporter [K10439, K10440]
  DN051_09240: ABC transporter permease [K10440]
  DN051_09245: sugar ABC transporter ATP-binding protein [K10441; EC 7.5.2.7]
  DN051_24825: sugar ABC transporter ATP-binding protein [K10441; EC 7.5.2.7]
  DN051_24810: D-ribose pyranase [K06726; EC 5.4.99.62]
  DN051_03300: LacI family transcriptional regulator [K23508]
  DN051_03285: ABC transporter permease [K23509]
  DN051_03290: ABC transporter permease [K23509]
  DN051_03295: sugar ABC transporter ATP-binding protein [K10820; EC 7.5.2.9]
  DN051_05235: ABC transporter substrate-binding protein [K10543]
  DN051_05245: ABC transporter substrate-binding protein [K10543]
  DN051_10860: ABC transporter substrate-binding protein [K10543]
  DN051_19010: ABC transporter substrate-binding protein [K10543]
  DN051_05255: sugar ABC transporter permease [K10544]
  DN051_10850: sugar ABC transporter permease [K10544]
  DN051_05250: sugar ABC transporter ATP-binding protein [K10545; EC 7.5.2.10]
  DN051_10855: sugar ABC transporter ATP-binding protein [K10545; EC 7.5.2.10]
  rhaS (DN051_06240): rhamnose ABC transporter substrate-binding protein [K10559]
  DN051_06250: ABC transporter permease [K10560]
  DN051_06245: ABC transporter permease [K10561]
  DN051_06255: sugar ABC transporter ATP-binding protein [K10562; EC 7.5.2.-]
  DN051_18810: phosphate ABC transporter substrate-binding protein [K02040]
  pstS (DN051_21070): phosphate ABC transporter substrate-binding protein PstS [K02040]
  pstC (DN051_21075): phosphate ABC transporter permease subunit PstC [K02037]
  pstA (DN051_21080): phosphate ABC transporter permease PtsA [K02038]
  DN051_21085: phosphate ABC transporter ATP-binding protein [K02036; EC 7.3.2.1]
  DN051_11645: glutamate-binding protein [K10005]
  DN051_11650: amino acid ABC transporter permease [K10006]
  DN051_11655: amino acid ABC transporter permease [K10007]
  DN051_11640: amino acid ABC transporter ATP-binding protein [K10008; EC 7.4.2.1]
  DN051_01810: hypothetical protein [K01999]
  DN051_01840: hypothetical protein [K01999]
  DN051_22080: hypothetical protein [K01999]
  DN051_28440: branched-chain amino acid ABC transporter substrate-binding protein [K01999]
  DN051_01815: hypothetical protein [K01997]
  DN051_05675: branched-chain amino acid ABC transporter permease [K01997]
  DN051_28435: branched-chain amino acid ABC transporter permease [K01997]
  DN051_01820: hypothetical protein [K01995, K01998]
  DN051_05670: branched-chain amino acid ABC transporter permease [K01998]
  DN051_28430: branched-chain amino acid ABC transporter permease [K01998]
  DN051_05680: ABC transporter ATP-binding protein [K01995]
  DN051_28425: ABC transporter ATP-binding protein [K01995]
  DN051_01825: ABC transporter ATP-binding protein [K01996]
  DN051_05685: ABC transporter ATP-binding protein [K01996]
  DN051_28420: ABC transporter ATP-binding protein [K01996]
  DN051_29825: ABC transporter [K01996]
  DN051_30885: ABC transporter substrate-binding protein [K02073]
  DN051_30890: ABC transporter substrate-binding protein [K02073]
  DN051_30880: ABC transporter permease [K02072]
  DN051_30875: ATP-binding cassette domain-containing protein [K02071]
  urtA (DN051_34455): urea ABC transporter substrate-binding protein [K11959]
  DN051_34460: hypothetical protein [K11959]
  urtB (DN051_34450): urea ABC transporter permease subunit UrtB [K11960]
  urtC (DN051_34445): urea ABC transporter permease subunit UrtC [K11961]
  urtD (DN051_34440): urea ABC transporter ATP-binding protein UrtD [K11962]
  urtE (DN051_34435): urea ABC transporter ATP-binding subunit UrtE [K11963]
  DN051_14800: ABC transporter substrate-binding protein [K15580]
  DN051_14795: ABC transporter permease [K15581]
  DN051_14790: ABC transporter permease [K15582]
  DN051_14785: methionine ABC transporter ATP-binding protein [K15583]
  DN051_14780: dipeptide ABC transporter ATP-binding protein [K10823]
  DN051_24655: ABC transporter substrate-binding protein [K25287]
  DN051_06395: iron-siderophore ABC transporter substrate-binding protein [K25286]
  DN051_36675: iron-siderophore ABC transporter substrate-binding protein [K25286]
  DN051_06380: iron ABC transporter permease [K23186]
  DN051_29650: iron ABC transporter permease [K23186]
  DN051_36690: iron ABC transporter permease [K23186]
  DN051_06375: iron ABC transporter permease [K23187]
  DN051_29655: hypothetical protein [K23187]
  DN051_36685: iron ABC transporter permease [K23187]
  DN051_06370: ABC transporter ATP-binding protein [K23188; EC 7.2.2.17, 7.2.2.-]
  DN051_29660: ABC transporter ATP-binding protein [K23188; EC 7.2.2.17, 7.2.2.-]
  DN051_36680: ABC transporter ATP-binding protein [K23188; EC 7.2.2.17, 7.2.2.-]
  DN051_26405: iron-siderophore ABC transporter substrate-binding protein [K23227]
  DN051_26400: ABC transporter permease [K23228]
  fecE (DN051_26410): ABC transporter ATP-binding protein [K10829; EC 7.2.2.16]
  DN051_25975: zinc ABC transporter substrate-binding protein [K09815]
  DN051_25965: metal ABC transporter permease [K09816]
  DN051_25970: metal ABC transporter ATP-binding protein [K09817; EC 7.2.2.20]
  DN051_13875: energy-coupling factor ABC transporter substrate-binding protein [K02009]
  DN051_13870: energy-coupling factor ABC transporter permease [K02007]
  DN051_22790: cobalt ABC transporter permease [K02007]
  cbiQ (DN051_13880): cobalt ECF transporter T component CbiQ [K02008]
  cbiQ (DN051_22785): cobalt ECF transporter T component CbiQ [K02008]
  DN051_13885: ABC transporter ATP-binding protein [K02006]
  DN051_22780: ABC transporter ATP-binding protein [K02006]
  DN051_25280: biotin transporter BioY [K03523]
  DN051_26775: energy-coupling factor transporter transmembrane protein EcfT [K16785]
  DN051_08540: ABC transporter permease [K09692]
  DN051_23680: ABC transporter permease [K09692]
  DN051_08535: ABC transporter ATP-binding protein [K09693; EC 7.5.2.4]
  DN051_23675: ABC transporter ATP-binding protein [K09693; EC 7.5.2.4]
  DN051_27105: ABC transporter permease [K18233]
  DN051_27110: ATP-binding cassette domain-containing protein [K18232]
  DN051_23765: ABC transporter permease [K09811]
  ftsE (DN051_23760): cell division ATP-binding protein FtsE [K09812]
  DN051_26150: ABC transporter ATP-binding protein [K18887]
  DN051_26145: ABC transporter ATP-binding protein [K18888]
  DN051_20075: ABC transporter [K16014]
  DN051_42610: ABC transporter ATP-binding protein [K18230]

Compounds on the reference map, across all species:
Orthophosphate; L-Glutamate; D-Glucose; Heme; Manganese; Glycine; Zinc cation; L-Alanine; L-Lysine; L-Aspartate; Glutathione; Sulfate; L-Arginine; L-Glutamine; L-Serine; Copper; L-Ornithine; L-Phenylalanine; Urea; Nitrite; Sucrose; sn-Glycerol 3-phosphate; D-Fructose; Oligopeptide; Dipeptide; Choline; Glycerol; Biotin; D-Ribose; L-Leucine; Putrescine; L-Histidine; myo-Inositol; N-Acetyl-D-glucosamine; L-Proline; L-Amino acid; D-Mannose; Cobalt ion; D-Xylose; L-Valine; Cellobiose; L-Threonine; Maltose; Adenosine; Lactose; Nitrate; Taurine; Riboflavin; L-Arabinose; HCO3-; Nickel; Inosine; Uridine; Spermidine; Thiosulfate; Deoxyguanosine; D-Galacturonate; Lipopolysaccharide; Thiamine; Xylitol; Guanosine; Mannitol; L-Isoleucine; 5-Aminolevulinate; Pectate; Cytidine; Carnitine; L-Cystine; Raffinose; Erythritol; Deoxyuridine; Deoxyadenosine; Betaine; D-Sorbitol; D-Methionine; Phospholipid; Deoxycytidine; Choline sulfate; Cyclomaltodextrin; alpha,alpha-Trehalose; Orthophosphoric monoester; Hydroxyproline; Inositol 1-phosphate; 4-Trimethylammoniobutanoate; 4-Amino-5-hydroxymethyl-2-methylpyrimidine; Sodium cation; Cyanate; D-Allose; Phthalate; Xylobiose; Bacitracin; Chitobiose; Nopaline; D-Rhamnose; Xanthosine; Lipoprotein; Maltotriose; Maltodextrin; Oleandomycin; Isomaltotriose; Digalacturonate; 2-Aminoethylphosphonate; Galactose oligosaccharide; Methyl beta-D-galactoside; (E)-4-(Trimethylammonio)but-2-enoate; Octopine; Ciprofloxacin; Melibiose; Deoxyinosine; Vitamin B12; Fe(III)hydroxamate; Fe(III)dicitrate; Fe-enterobactin; Molybdate; Norfloxacin; Capsular polysaccharide; Lipo-oligosaccharide; Teichoic acid; Hemine; Sparfloxacin; Moxifloxacin; Polymyxin B; Colistin sulfate; Fe2+; Fe3+; Alkanesulfonate; Coelichelin; AI-2; Mannopine; Nickel(2+); N-Formyl-4-amino-5-aminomethyl-2-methylpyrimidine; alpha-1,5-L-Arabinobiose; alpha-1,5-L-Arabinotriose; alpha-1,5-L-Arabinotetraose; Aldotetraouronic acid; Tungstate; D-Galactofuranose; S-Methyl-L-cysteine; Maltotetraose
